1-deoxy-D-xylulose 5-phosphate biosynthesis in Paraglaciecola mesophila

Class: Metabolic intermediate biosynthesis. Proteins placed by automatic annotation (unreviewed entries).

Sub-pathway: 1-deoxy-D-xylulose 5-phosphate from D-glyceraldehyde 3-phosphate and pyruvate
Step 1 of 1: 1-deoxy-D-xylulose-5-phosphate synthase (EC 2.2.1.7). Genes: dxs (FX988_01384, A0A857JHM2)
  D-glyceraldehyde 3-phosphate + pyruvate + H(+) = 1-deoxy-D-xylulose 5-phosphate + CO2 [RHEA:12605]
